Activation of APC/C and APC/C:Cdc20 mediated degradation of mitotic proteins

Organism: Mus musculus
Source: Reactome R-MMU-176814; GO: anaphase-promoting complex-dependent catabolic process (GO:0031145)

Inferred computationally, by protein orthology, from the curated human pathway; names of forms and residue numbers follow that pathway's proteins.

Evidence (PubMed): 15678131

Parent pathway: APC/C-mediated degradation of cell cycle proteins
Child pathways:
- Phosphorylation of the APC/C
- APC/C:Cdc20 mediated degradation of mitotic proteins

Members (sub-pathways included) (63): Adrm1, Anapc1, Anapc10, Anapc11, Anapc15, Anapc16, Anapc2, Anapc4, Anapc5, Anapc7, Bub1b, Bub3, Ccna1, Ccna2, Ccnb1, Cdc16, Cdc20, Cdc23, Cdc26, Cdc27, Cdk1, Mad2l1, Nek2, Plk1, Psma1, Psma2, Psma3, Psma4, Psma5, Psma6, Psma7, Psmb1, Psmb2, Psmb3, Psmb4, Psmb5, Psmb6, Psmb7, Psmc1, Psmc2, Psmc3, Psmc4, Psmc5, Psmc6, Psmd1, Psmd11, Psmd12, Psmd13, Psmd14, Psmd2, Psmd3, Psmd6, Psmd7, Psmd8, Pttg1, Rps27a, Uba52, Ubb, Ubc, Ube2c, Ube2d1, Ube2e1, Ube2s